Streptomycin biosynthesis - Borreliella valaisiana
KEGG pathway bvt00521
Organism: Borreliella valaisiana (Prokaryotes > Bacteria > Spirochaetota > Borreliella)
Genes are placed on KEGG's reference pathway by orthology. The organism may not use every step.
Class: Metabolism > Biosynthesis of other secondary metabolites

## Reactions
* D-Glucose 1-phosphate <=> D-Glucose 6-phosphate (R08639, EC 5.4.2.2). Catalysed by phosphoglucomutase: P613_00020.
* 1D-myo-Inositol 3-phosphate => myo-Inositol. 1D-myo-Inositol 3-phosphate + H2O <=> myo-Inositol + Orthophosphate (R01187, EC 3.1.3.25). Catalysed by myo-inositol-1(or 4)-monophosphatase: P613_02650.
